Fructose and mannose metabolism in Solemya velum gill symbiont WH
Subsystem of EMBL GEMs Solemya velum gill symbiont WH, a genome-scale metabolic model of Solemya velum gill symbiont WH. It holds 3 reactions and 4 genes.
The model file names no subsystems; reactions are grouped by the subsystem or pathway that their identifiers have in BiGG, VMH, KEGG or MetaCyc, so a group may be only a fragment of its pathway.

1. D Fructose 1 phosphate D glyceraldehyde 3 phosphate lyase (FBA2), EC 4.1.2.13
   D-Fructose 1-phosphate <=> Dihydroxyacetone phosphate + D-Glyceraldehyde  (cytosol)
   Genes: fba [WP_043117051_1]

2. Mannose 1 phosphate guanylyltransferase (MAN1PT), EC 2.7.7.13
   GTP + H+ + D-Mannose 1-phosphate => GDP-D-mannose + Diphosphate  (cytosol)
   Genes: WP_043115296.1 or WP_043116794.1

3. D sorbitol dehydrogenase  D fructose producing (SBTD_D2), EC 1.1.1.15
   NAD+ + D-Sorbitol => D-Fructose + H+ + NADH  (cytosol)
   Genes: BOW06_RS06650 [WP_043117529_1]